IMP biosynthesis via salvage pathway in Heligmosomoides polygyrus

Class: Purine metabolism. Proteins placed by automatic annotation (unreviewed entries).

Sub-pathway: IMP from AMP
Step 1 of 1: AMP deaminase (EC 3.5.4.6). Genes: A0A183FEQ0
  AMP + H2O + H(+) = IMP + NH4(+) [RHEA:14777]
